Organism: Bos taurus

Subunits
Troponin C, slow skeletal and cardiac muscles (TNNC1, UniProt Q3SZB2). Troponin is the central regulatory protein of striated muscle contraction. Tn consists of three components: Tn-I which is the inhibitor of actomyosin ATPase, Tn-T which contains the binding site for tropomyosin and Tn-C. The binding of calcium to Tn-C abolishes the inhibitory action of Tn on actin filaments.
Troponin I, cardiac muscle (TNNI3, UniProt Q5ZG22). Troponin I is the inhibitory subunit of troponin, the thin filament regulatory complex which confers calcium-sensitivity to striated muscle actomyosin ATPase activity.
Troponin T, slow skeletal muscle (TNNT1, UniProt Q8MKH5). Troponin T is the tropomyosin-binding subunit of troponin, the thin filament regulatory complex which confers calcium-sensitivity to striated muscle actomyosin ATPase activity.

Enzyme or complex: Troponin, slow skeletal muscle